Organism: Solanum tuberosum
Source: MapMan bin assignment (Mercator4 v7, UniTato)

Genes assigned to this bin (3):
- Soltu.DM.10G025050
- Soltu.DM.02G013620
- Soltu.DM.09G002880

MapMan bin: Protein biosynthesis > ribosome biogenesis > small ribosomal subunit (SSU) > SSU proteome > component *(uS11)
Identifier: 17.1.3.1.15
Parent bin: Protein biosynthesis > ribosome biogenesis > small ribosomal subunit (SSU) > SSU proteome
